Organism: Triticum spelta subsp. spelta

Inferred computationally, by protein orthology, from the curated rice pathway; names of forms and residue numbers follow that pathway's proteins.

Steps, following the curated links (steps without a link are placed after those that make their inputs):

Reaction 1: Fructose 1,6-bisphosphate <=> dihydroxyacetone phosphate + glyceraldehyde 3-phosphate [cytosol]
Inputs: F1,6PP
Outputs: DHAP + GA3P
Compartment: cytosol
Catalyst: fructose-bisphosphate aldolase, fructose-bisphosphate aldolase activity (EC 4.1.2.13)
Where:
  F1,6PP = beta-D-fructofuranose 1,6-bisphosphate(4-)
  DHAP = glycerone phosphate(2-)
  GA3P = D-glyceraldehyde 3-phosphate(2-)
  fructose-bisphosphate aldolase = any of Homologues of fructose-bisphospate aldolase (LOC_OS01G67860.1)
  Homologues of fructose-bisphospate aldolase (LOC_OS01G67860.1) = any of TraesTSP3B01G458600, TraesTSP3D01G414700, TraesTSP3D01G415100, TraesTSP3A01G416100, TraesTSP3B01G458300, TraesTSP3B01G458400, TraesTSP3A01G415700, TraesTSP3D01G415000
Leads to: step 2
Leads on, in another pathway, to: Fructose-bisphosphatase; D-glyceraldehyde 3-phosphate <=> dihydroxyacetone phosphate

Reaction 2: D-glyceraldehyde 3-phosphate + NAD+ + orthophosphate <=> 1,3-bisphospho-D-glycerate + NADH + H+ [cytosol]
Inputs: GA3P + NAD+ + Pi
Outputs: 1,3BPG + NADH + H+
Compartment: cytosol
Catalyst: Homologues of glyceraldehyde-3-phosphate dehydrogenase (LOC_OS08G03290.1), glyceraldehyde-3-phosphate dehydrogenase (NAD+) (phosphorylating) activity (EC 1.2.1.12)
Where:
  1,3BPG = 3-phosphonato-D-glyceroyl phosphate(4-)
  Homologues of glyceraldehyde-3-phosphate dehydrogenase (LOC_OS08G03290.1) = any of TraesTSP7B01G228100, TraesTSP7D01G342100, TraesTSP7A01G338100
Leads to: step 3
Leads on, in another pathway, to: 1,3-bisphospho-D-glycerate + ADP <=> 3-phosphoglycerate + ATP; Fructose 1,6-bisphosphate <=> dihydroxyacetone phosphate + glyceraldehyde 3-phosphate

Reaction 3: 1,3-bisphospho-D-glycerate + ADP <=> 3-phosphoglycerate + ATP [cytosol]
Inputs: 1,3BPG + ADP
Outputs: 3PG + ATP
Compartment: cytosol
Catalyst: phosphoglycerate kinase, phosphoglycerate kinase activity (EC 2.7.2.3)
Where:
  3PG = 3-phosphonato-D-glycerate(3-)
  phosphoglycerate kinase = any of Homologues of phosphoglycerate kinase (LOC_OS02G07260.1), Homologues of phosphoglycerate kinase (LOC_OS06G45710.1)
  Homologues of phosphoglycerate kinase (LOC_OS02G07260.1) = any of TraesTSP6A01G131600, TraesTSP6B01G203700, TraesTSP6D01G156700
  Homologues of phosphoglycerate kinase (LOC_OS06G45710.1) = any of TraesTSP7D01G504700, TraesTSP7D01G504600, TraesTSP7B01G404100, TraesTSP7A01G512200
Leads on, in another pathway, to: Glyceraldehyde-3-phosphate dehydrogenase (NAD(P)) (phosphorylating)

Reaction 4: alpha-D-glucose 6-phosphate <=> fructose-6-phosphate [cytosol]
Inputs: G6P
Outputs: Fru(6)P
Compartment: cytosol
Catalyst: glucose 6-phosphate isomerases, glucose-6-phosphate isomerase activity (EC 5.3.1.9)
Where:
  G6P = alpha-D-glucose 6-phosphate(2-)
  Fru(6)P = beta-D-fructofuranose 6-phosphate(2-)
  glucose 6-phosphate isomerases = any of Homologues of glucose-6-phosphate isomerase A, Homologues of glucose-6-phosphate isomerase
  Homologues of glucose-6-phosphate isomerase A = any of TraesTSP1D01G049700, TraesTSP1B01G056200, TraesTSP1A01G050600
  Homologues of glucose-6-phosphate isomerase = any of TraesTSP5B01G265300, TraesTSP5D01G273500, TraesTSP5A01G259000
Follows, from another pathway: Phosphoglucomutase

Members (24): TraesTSP1A01G050600, TraesTSP1B01G056200, TraesTSP1D01G049700, TraesTSP3A01G415700, TraesTSP3A01G416100, TraesTSP3B01G458300, TraesTSP3B01G458400, TraesTSP3B01G458600, TraesTSP3D01G414700, TraesTSP3D01G415000, TraesTSP3D01G415100, TraesTSP5A01G259000, TraesTSP5B01G265300, TraesTSP5D01G273500, TraesTSP6A01G131600, TraesTSP6B01G203700, TraesTSP6D01G156700, TraesTSP7A01G338100, TraesTSP7A01G512200, TraesTSP7B01G228100, TraesTSP7B01G404100, TraesTSP7D01G342100, TraesTSP7D01G504600, TraesTSP7D01G504700

Pathway: Cytosolic glycolysis
Plant Reactome R-TSP-1119570; GO: glycolytic process (GO:0006096)

Parent pathway: Carbohydrate metabolism